# RNA processing > organelle machinery > pre-mRNA splicing > mitochondrial RNA splicing > group-II intron splicing > splicing factor (mCSF)

Organism: Lotus japonicus
Source: MapMan bin assignment (PLAZA 5.0)

Genes assigned to this bin (2):
- Lj2g0022649
- Lj1g0026215

Identifier: 16.11.4.2.1.8
Parent bin: RNA processing > organelle machinery > pre-mRNA splicing > mitochondrial RNA splicing > group-II intron splicing
